Glycerol degradation via glycerol kinase pathway in Echinostoma caproni

Class: Polyol metabolism. Proteins placed by automatic annotation (unreviewed entries).

Other members. Genes: ECPE_LOCUS5043 (A0A183ADK8)
